A KEGG organism pathway
Organism: Photobacterium ganghwense (Prokaryotes > Bacteria > other Gammaproteobacteria > Photobacterium)
The steps and any description are KEGG's general ones. This genome's genes are matched to them by orthology.
Only part of this genome's gene assignments is listed here.

Reaction sequence 1:
Step 1: 5-Phospho-alpha-D-ribose 1-diphosphate + L-Glutamine => 5-Phosphoribosylamine. 5-Phosphoribosylamine + Diphosphate + L-Glutamate <=> L-Glutamine + 5-Phospho-alpha-D-ribose 1-diphosphate + H2O (R01072, EC 2.4.2.14). Catalysed by amidophosphoribosyltransferase: purF (FH974_11200).
Step 2: 5-Phosphoribosylamine => 5'-Phosphoribosylglycinamide. ATP + 5-Phosphoribosylamine + Glycine <=> ADP + Orthophosphate + 5'-Phosphoribosylglycinamide (R04144, EC 6.3.4.13). Catalysed by phosphoribosylamine---glycine ligase: purD (FH974_14890).
Step 3: 5'-Phosphoribosylglycinamide => 5'-Phosphoribosyl-N-formylglycinamide. 10-Formyltetrahydrofolate + 5'-Phosphoribosylglycinamide <=> Tetrahydrofolate + 5'-Phosphoribosyl-N-formylglycinamide (R04325, EC 2.1.2.2). Catalysed by phosphoribosylglycinamide formyltransferase 1: purN (FH974_03400). Alternatively: Formate + ATP + 5'-Phosphoribosylglycinamide <=> ADP + Orthophosphate + 5'-Phosphoribosyl-N-formylglycinamide (R06974, EC 6.3.1.21). Catalysed by phosphoribosylglycinamide formyltransferase 2: purT (FH974_08180).
Step 4: 5'-Phosphoribosyl-N-formylglycinamide => 2-(Formamido)-N1-(5'-phosphoribosyl)acetamidine. ATP + 5'-Phosphoribosyl-N-formylglycinamide + L-Glutamine + H2O <=> ADP + Orthophosphate + 2-(Formamido)-N1-(5'-phosphoribosyl)acetamidine + L-Glutamate (R04463, EC 6.3.5.3). Catalysed by phosphoribosylformylglycinamidine synthase: purL (FH974_12230).
Step 5: 2-(Formamido)-N1-(5'-phosphoribosyl)acetamidine => Aminoimidazole ribotide. ATP + 2-(Formamido)-N1-(5'-phosphoribosyl)acetamidine <=> ADP + Orthophosphate + Aminoimidazole ribotide (R04208, EC 6.3.3.1). Catalysed by phosphoribosylformylglycinamidine cyclo-ligase: purM (FH974_03405).
Step 6: Aminoimidazole ribotide => 5-Carboxyamino-1-(5-phospho-D-ribosyl)imidazole. ATP + Aminoimidazole ribotide + HCO3- <=> ADP + Orthophosphate + 5-Carboxyamino-1-(5-phospho-D-ribosyl)imidazole (R07404, EC 6.3.4.18). Catalysed by 5-(carboxyamino)imidazole ribonucleotide synthase: FH974_15710.
Step 7: 5-Carboxyamino-1-(5-phospho-D-ribosyl)imidazole <=> 1-(5-Phospho-D-ribosyl)-5-amino-4-imidazolecarboxylate (R07405, EC 5.4.99.18). Catalysed by 5-(carboxyamino)imidazole ribonucleotide mutase: purE (FH974_15705).
Step 8: 1-(5-Phospho-D-ribosyl)-5-amino-4-imidazolecarboxylate <=> 1-(5'-Phosphoribosyl)-5-amino-4-(N-succinocarboxamide)-imidazole. ATP + 1-(5-Phospho-D-ribosyl)-5-amino-4-imidazolecarboxylate + L-Aspartate <=> ADP + Orthophosphate + 1-(5'-Phosphoribosyl)-5-amino-4-(N-succinocarboxamide)-imidazole (R04591, EC 6.3.2.6). Catalysed by phosphoribosylaminoimidazole-succinocarboxamide synthase: FH974_06925.
Step 9: 1-(5'-Phosphoribosyl)-5-amino-4-(N-succinocarboxamide)-imidazole <=> 1-(5'-Phosphoribosyl)-5-amino-4-imidazolecarboxamide. 1-(5'-Phosphoribosyl)-5-amino-4-(N-succinocarboxamide)-imidazole <=> Fumarate + 1-(5'-Phosphoribosyl)-5-amino-4-imidazolecarboxamide (R04559, EC 4.3.2.2). Catalysed by adenylosuccinate lyase: purB (FH974_10440).
Step 10: 1-(5'-Phosphoribosyl)-5-amino-4-imidazolecarboxamide => 1-(5'-Phosphoribosyl)-5-formamido-4-imidazolecarboxamide. 10-Formyltetrahydrofolate + 1-(5'-Phosphoribosyl)-5-amino-4-imidazolecarboxamide <=> Tetrahydrofolate + 1-(5'-Phosphoribosyl)-5-formamido-4-imidazolecarboxamide (R04560, EC 2.1.2.3). Catalysed by phosphoribosylaminoimidazolecarboxamide formyltransferase / IMP cyclohydrolase: purH (FH974_14885).
Step 11: 1-(5'-Phosphoribosyl)-5-formamido-4-imidazolecarboxamide <=> IMP. IMP + H2O <=> 1-(5'-Phosphoribosyl)-5-formamido-4-imidazolecarboxamide (R01127, EC 3.5.4.10). Catalysed by phosphoribosylaminoimidazolecarboxamide formyltransferase / IMP cyclohydrolase: purH.

Reaction sequence 2 (genes listed for only part of it):
Step 1: AMP => IMP. Reaction R00181.
Step 2: IMP => Inosine. IMP + H2O <=> Inosine + Orthophosphate (R01126, EC 3.1.3.5). Catalysed by 5'-nucleotidase: FH974_07370, FH974_20320; 5'/3'-nucleotidase: surE (FH974_02580); 5'-nucleotidase / UDP-sugar diphosphatase: FH974_03775, FH974_07355.
Step 3: From the substrate of step 1: AMP => Adenosine. AMP + H2O <=> Adenosine + Orthophosphate (R00183, EC 3.1.3.5). Catalysed by 5'-nucleotidase: FH974_07370, FH974_20320; 5'/3'-nucleotidase: surE; 5'-nucleotidase / UDP-sugar diphosphatase: FH974_03775, FH974_07355.
Step 4: Adenosine => Inosine. Adenosine + H2O <=> Inosine + Ammonia (R01560, EC 3.5.4.4). Catalysed by adenosine deaminase: add (FH974_15340); purine-nucleoside/S-methyl-5'-thioadenosine phosphorylase / adenosine deaminase: pgeF (FH974_02835).
Step 5: Inosine <=> Hypoxanthine. Inosine + Orthophosphate <=> Hypoxanthine + alpha-D-Ribose 1-phosphate (R01863, EC 2.4.2.1). Catalysed by purine-nucleoside phosphorylase: deoD (FH974_12835), deoD (FH974_16345); purine-nucleoside/S-methyl-5'-thioadenosine phosphorylase / adenosine deaminase: pgeF; purine/pyrimidine-nucleoside phosphorylase: FH974_14875.
Step 6: Hypoxanthine => Xanthine. Hypoxanthine + NAD+ + H2O <=> Xanthine + NADH + H+ (R01768, EC 1.17.1.4). Catalysed by xanthine dehydrogenase small subunit: xdhA (FH974_18690); xanthine dehydrogenase large subunit: xdhB (FH974_18685).
Step 7: Xanthine => Urate. Xanthine + NAD+ + H2O <=> Urate + NADH + H+ (R02103, EC 1.17.1.4). Catalysed by xanthine dehydrogenase small subunit: xdhA; xanthine dehydrogenase large subunit: xdhB.

Reaction sequence 3:
Step 1: IMP => Xanthosine 5'-phosphate. IMP + NAD+ + H2O <=> Xanthosine 5'-phosphate + NADH + H+ (R01130, EC 1.1.1.205). Catalysed by IMP dehydrogenase: guaB (FH974_12285).
Step 2: Xanthosine 5'-phosphate => GMP. ATP + Xanthosine 5'-phosphate + Ammonia <=> AMP + Diphosphate + GMP (R01230, EC 6.3.5.2). Catalysed by GMP synthase (glutamine-hydrolysing): guaA (FH974_12280), FH974_17895. Alternatively: ATP + Xanthosine 5'-phosphate + L-Glutamine + H2O <=> AMP + Diphosphate + GMP + L-Glutamate (R01231, EC 6.3.5.2). Catalysed by GMP synthase (glutamine-hydrolysing): guaA, FH974_17895.
Step 3: GMP <=> GDP. ATP + GMP <=> ADP + GDP (R00332, EC 2.7.4.8). Catalysed by guanylate kinase: gmk (FH974_00675).
Step 4: GDP <=> GTP. ATP + GDP <=> ADP + GTP (R00330, EC 2.7.4.6). Catalysed by nucleoside-diphosphate kinase: ndk (FH974_12345).

Reaction sequence 4:
Step 1: IMP => N6-(1,2-Dicarboxyethyl)-AMP. GTP + IMP + L-Aspartate <=> GDP + Orthophosphate + N6-(1,2-Dicarboxyethyl)-AMP (R01135, EC 6.3.4.4). Catalysed by adenylosuccinate synthase: FH974_14480, FH974_16430.
Step 2: N6-(1,2-Dicarboxyethyl)-AMP => AMP. N6-(1,2-Dicarboxyethyl)-AMP <=> Fumarate + AMP (R01083, EC 4.3.2.2). Catalysed by adenylosuccinate lyase: purB.
Step 3: AMP <=> ADP. ATP + AMP <=> 2 ADP (R00127, EC 2.7.4.3). Catalysed by adenylate kinase: adk (FH974_04600).
Step 4: ADP <=> ATP. ATP + NDP <=> ADP + Nucleoside triphosphate (R00331, EC 2.7.4.6). Catalysed by nucleoside-diphosphate kinase: ndk.

Reaction sequence 5:
Step 1: ADP => dADP. dADP + Thioredoxin disulfide + H2O <=> Thioredoxin + ADP (R02017, EC 1.17.4.1). Catalysed by ribonucleoside-diphosphate reductase alpha chain: nrdA (FH974_05450), FH974_07215, nrdA (FH974_19590); ribonucleoside-diphosphate reductase beta chain: nrdB (FH974_05445), nrdB (FH974_19595).
Step 2: dADP <=> dATP. ATP + dADP <=> ADP + dATP (R01137, EC 2.7.4.6). Catalysed by nucleoside-diphosphate kinase: ndk.
Step 3: New starting compound: GDP => dGDP. dGDP + Thioredoxin disulfide + H2O <=> GDP + Thioredoxin (R02019, EC 1.17.4.1). Catalysed by ribonucleoside-diphosphate reductase alpha chain: nrdA, FH974_07215; ribonucleoside-diphosphate reductase beta chain: nrdB.
Step 4: dGDP <=> dGTP. ATP + dGDP <=> ADP + dGTP (R01857, EC 2.7.4.6). Catalysed by nucleoside-diphosphate kinase: ndk.
Step 5: New starting compound: CDP => dCDP. dCDP + Thioredoxin disulfide + H2O <=> Thioredoxin + CDP (R02024, EC 1.17.4.1). Catalysed by ribonucleoside-diphosphate reductase alpha chain: nrdA, FH974_07215; ribonucleoside-diphosphate reductase beta chain: nrdB.
Step 6: dCDP => dCTP. ATP + dCDP <=> ADP + dCTP (R02326, EC 2.7.4.6). Catalysed by nucleoside-diphosphate kinase: ndk.
Step 7: New starting compound: UDP => dUDP. dUDP + Thioredoxin disulfide + H2O <=> Thioredoxin + UDP (R02018, EC 1.17.4.1). Catalysed by ribonucleoside-diphosphate reductase alpha chain: nrdA, FH974_07215; ribonucleoside-diphosphate reductase beta chain: nrdB.
Step 8: dUDP => dUTP. ATP + dUDP <=> ADP + dUTP (R02331, EC 2.7.4.6). Catalysed by nucleoside-diphosphate kinase: ndk.

Reaction sequence 6:
Step 1: GMP => Guanosine. GMP + H2O <=> Guanosine + Orthophosphate (R01227, EC 3.1.3.5). Catalysed by 5'-nucleotidase: FH974_07370, FH974_20320; 5'/3'-nucleotidase: surE; 5'-nucleotidase / UDP-sugar diphosphatase: FH974_03775, FH974_07355.
Step 2: Guanosine <=> Guanine. Guanosine + Orthophosphate <=> Guanine + alpha-D-Ribose 1-phosphate (R02147, EC 2.4.2.1). Catalysed by purine-nucleoside phosphorylase: deoD; purine-nucleoside/S-methyl-5'-thioadenosine phosphorylase / adenosine deaminase: pgeF; purine/pyrimidine-nucleoside phosphorylase: FH974_14875.
Step 3: Guanine => Xanthine. Guanine + H2O <=> Xanthine + Ammonia (R01676, EC 3.5.4.3). Catalysed by guanine deaminase: guaD (FH974_18675).
Step 4: Xanthine => Urate. Reaction R02103 (xdhA, xdhB), as in step 7 of reaction sequence 2.

Reaction sequence 7 (genes listed for only part of it):
Step 1: Xanthine => Urate. Reaction R02103 (xdhA, xdhB), as in step 7 of reaction sequence 2.
Step 2: Urate => 5-Hydroxyisourate. Reaction R02106 or R09514.
Step 3: 5-Hydroxyisourate => 5-Hydroxy-2-oxo-4-ureido-2,5-dihydro-1H-imidazole-5-carboxylate. 5-Hydroxyisourate + H2O <=> 5-Hydroxy-2-oxo-4-ureido-2,5-dihydro-1H-imidazole-5-carboxylate (R06601, EC 3.5.2.17). Catalysed by 5-hydroxyisourate hydrolase: uraH (FH974_18590).
Step 4: 5-Hydroxy-2-oxo-4-ureido-2,5-dihydro-1H-imidazole-5-carboxylate => (S)-Allantoin. 5-Hydroxy-2-oxo-4-ureido-2,5-dihydro-1H-imidazole-5-carboxylate <=> (S)-Allantoin + CO2 (R06604, EC 4.1.1.97). Catalysed by 2-oxo-4-hydroxy-4-carboxy-5-ureidoimidazoline decarboxylase: uraD (FH974_18600).
Step 5: (S)-Allantoin <=> Allantoate. (S)-Allantoin + H2O <=> Allantoate (R02425, EC 3.5.2.5). Catalysed by allantoinase: puuE (FH974_18595).
Step 6: Allantoate <=> Urea. Allantoate + H2O <=> (S)-Ureidoglycolate + Urea (R02422, EC 3.5.3.4). Catalysed by allantoicase: alc (FH974_18605).

Further reactions:
* D-Ribose 5-phosphate => 5-Phospho-alpha-D-ribose 1-diphosphate. ATP + D-Ribose 5-phosphate <=> AMP + 5-Phospho-alpha-D-ribose 1-diphosphate (R01049, EC 2.7.6.1). Catalysed by ribose-phosphate pyrophosphokinase: FH974_03710.
* 1-(5'-Phosphoribosyl)-5-amino-4-imidazolecarboxamide <=> 5-Amino-4-imidazolecarboxyamide. 1-(5'-Phosphoribosyl)-5-amino-4-imidazolecarboxamide + Diphosphate <=> 5-Amino-4-imidazolecarboxyamide + 5-Phospho-alpha-D-ribose 1-diphosphate (R04378, EC 2.4.2.7). Catalysed by adenine phosphoribosyltransferase: apt (FH974_04560).
* AMP => Adenine. AMP + H2O <=> Adenine + D-Ribose 5-phosphate (R00182, EC 3.2.2.4). Catalysed by pyrimidine/purine-5'-nucleotide nucleosidase: FH974_02990.
* Adenine => Hypoxanthine. Adenine + H2O <=> Hypoxanthine + Ammonia (R01244, EC 3.5.4.2). Catalysed by adenine deaminase: FH974_18460.
* Hypoxanthine => IMP. IMP + Diphosphate <=> Hypoxanthine + 5-Phospho-alpha-D-ribose 1-diphosphate (R01132, EC 2.4.2.8). Catalysed by hypoxanthine phosphoribosyltransferase: hpt (FH974_02020).
* Adenine <=> Deoxyadenosine. Deoxyadenosine + Orthophosphate <=> Adenine + 2-Deoxy-D-ribose 1-phosphate (R02557, EC 2.4.2.1). Catalysed by purine-nucleoside phosphorylase: deoD.
* dAMP <=> dADP. ATP + dAMP <=> ADP + dADP (R01547, EC 2.7.4.3). Catalysed by adenylate kinase: adk.
* dAMP <=> Deoxyadenosine. dAMP + H2O <=> Deoxyadenosine + Orthophosphate (R02088, EC 3.1.3.5, 3.1.3.89). Catalysed by 5'-nucleotidase: FH974_07370, FH974_20320; 5'/3'-nucleotidase: surE; 5'-deoxynucleotidase: yfbR (FH974_11095); 5'-nucleotidase / UDP-sugar diphosphatase: FH974_03775, FH974_07355.
* Deoxyadenosine => Deoxyinosine. Deoxyadenosine + H2O <=> Deoxyinosine + Ammonia (R02556, EC 3.5.4.4). Catalysed by adenosine deaminase: add.
* Deoxyinosine <=> Hypoxanthine. Deoxyinosine + Orthophosphate <=> Hypoxanthine + 2-Deoxy-D-ribose 1-phosphate (R02748, EC 2.4.2.1). Catalysed by purine-nucleoside phosphorylase: deoD.
* AMP <=> Adenine. AMP + Diphosphate <=> Adenine + 5-Phospho-alpha-D-ribose 1-diphosphate (R00190, EC 2.4.2.7). Catalysed by adenine phosphoribosyltransferase: apt.
* Inosine <=> IMP. ATP + Inosine <=> ADP + IMP (R01131, EC 2.7.1.73). Catalysed by inosine kinase: FH974_04610, FH974_07420.
* Adenosine <=> Adenine. Adenosine + Orthophosphate <=> Adenine + alpha-D-Ribose 1-phosphate (R01561, EC 2.4.2.1). Catalysed by purine-nucleoside phosphorylase: deoD; purine-nucleoside/S-methyl-5'-thioadenosine phosphorylase / adenosine deaminase: pgeF; purine/pyrimidine-nucleoside phosphorylase: FH974_14875.
* Xanthine => Xanthosine 5'-phosphate. Xanthosine 5'-phosphate + Diphosphate <=> Xanthine + 5-Phospho-alpha-D-ribose 1-diphosphate (R02142, EC 2.4.2.22, 2.4.2.8). Catalysed by hypoxanthine phosphoribosyltransferase: hpt; xanthine phosphoribosyltransferase: gpt (FH974_12015).
* Xanthosine 5'-phosphate => Xanthosine. Xanthosine 5'-phosphate + H2O <=> Xanthosine + Orthophosphate (R02719, EC 3.1.3.5). Catalysed by 5'-nucleotidase: FH974_07370, FH974_20320; 5'/3'-nucleotidase: surE; 5'-nucleotidase / UDP-sugar diphosphatase: FH974_03775, FH974_07355.
* Xanthosine <=> Xanthine. Xanthosine + Orthophosphate <=> Xanthine + alpha-D-Ribose 1-phosphate (R02297, EC 2.4.2.1). Catalysed by purine-nucleoside phosphorylase: deoD; purine/pyrimidine-nucleoside phosphorylase: FH974_14875.
* (S)-Ureidoglycolate <=> Urea + Glyoxylate. (S)-Ureidoglycolate <=> Glyoxylate + Urea (R00776, EC 4.3.2.3). Catalysed by ureidoglycolate lyase: FH974_18610.
* Urea => HCO3- + Ammonia. Urea + 2 H2O <=> HCO3- + 2 Ammonia (R13420, EC 3.5.1.5). Catalysed by urease subunit alpha: ureC (FH974_19265); urease subunit beta: FH974_19260; urease subunit gamma: ureA (FH974_19255).
* Carbamoyl phosphate => HCO3- + Ammonia. ATP + Ammonia + HCO3- <=> ADP + Carbamoyl phosphate + H2O (R00150, EC 2.7.2.2). Catalysed by carbamate kinase: FH974_06945, arcC (FH974_13595).
* ADP => P1,P4-Bis(5'-adenosyl)tetraphosphate. ADP + ATP <=> Orthophosphate + P1,P4-Bis(5'-adenosyl)tetraphosphate (R00126, EC 2.7.7.53). Catalysed by sulfate adenylyltransferase (ADP) / ATP adenylyltransferase: FH974_06755.
* P1,P4-Bis(5'-adenosyl)tetraphosphate => ADP. P1,P4-Bis(5'-adenosyl)tetraphosphate + H2O <=> 2 ADP (R00125, EC 3.6.1.41). Catalysed by bis(5'-nucleosyl)-tetraphosphatase (symmetrical): apaH (FH974_13980).
* ATP => AMP. ATP + H2O <=> AMP + Diphosphate (R00087, EC 3.6.1.9). Catalysed by nucleoside triphosphate diphosphatase: mazG (FH974_02545).
* ATP => 3',5'-Cyclic AMP. ATP <=> 3',5'-Cyclic AMP + Diphosphate (R00089, EC 4.6.1.1). Catalysed by adenylate cyclase, class 1: FH974_15490; adenylate cyclase, class 2: cyaB (FH974_18725).
* 3',5'-Cyclic AMP => AMP. 3',5'-Cyclic AMP + H2O <=> AMP (R00191, EC 3.1.4.53). Catalysed by 3',5'-cyclic-AMP phosphodiesterase: cpdA (FH974_13655).
* ATP => dATP. ATP + Formate <=> dATP + CO2 + H2O (R11634, EC 1.1.98.6). Catalysed by ribonucleoside-triphosphate reductase (formate): nrdD (FH974_22445).
* GMP => IMP. IMP + Ammonia + NADP+ <=> GMP + NADPH + H+ (R01134, EC 1.7.1.7). Catalysed by GMP reductase: FH974_21435.
* GMP <=> Guanosine. ATP + Guanosine <=> ADP + GMP (R01228, EC 2.7.1.73). Catalysed by inosine kinase: FH974_04610, FH974_07420.
* Guanine => GMP. GMP + Diphosphate <=> Guanine + 5-Phospho-alpha-D-ribose 1-diphosphate (R01229, EC 2.4.2.22, 2.4.2.8). Catalysed by hypoxanthine phosphoribosyltransferase: hpt; xanthine phosphoribosyltransferase: gpt.
* dGTP => dGMP. dGTP + H2O <=> dGMP + Diphosphate (R01855, EC 3.6.1.-). Catalysed by XTP/dITP diphosphohydrolase: FH974_02250.
* dGMP <=> Deoxyguanosine. dGMP + H2O <=> Deoxyguanosine + Orthophosphate (R01968, EC 3.1.3.5, 3.1.3.89). Catalysed by 5'-nucleotidase: FH974_07370, FH974_20320; 5'/3'-nucleotidase: surE; 5'-deoxynucleotidase: yfbR; 5'-nucleotidase / UDP-sugar diphosphatase: FH974_03775, FH974_07355.
* dGMP <=> dGDP. ATP + dGMP <=> ADP + dGDP (R02090, EC 2.7.4.8). Catalysed by guanylate kinase: gmk.
* N6-Succino-2-amino-2'-deoxyadenylate => dZMP. N6-Succino-2-amino-2'-deoxyadenylate <=> dZMP + Fumarate (R12851, EC 4.3.2.2). Catalysed by adenylosuccinate lyase: purB.
* dZMP => dZDP. dZMP + ATP <=> dZDP + ADP (R12852, EC 2.7.4.8). Catalysed by guanylate kinase: gmk.
* dZDP => dZTP. dZDP + ATP <=> dZTP + ADP (R12853, EC 2.7.4.6). Catalysed by nucleoside-diphosphate kinase: ndk.
* Deoxyguanosine <=> Guanine. Deoxyguanosine + Orthophosphate <=> Guanine + 2-Deoxy-D-ribose 1-phosphate (R01969, EC 2.4.2.1). Catalysed by purine-nucleoside phosphorylase: deoD.
* dGTP => Deoxyguanosine. dGTP + H2O <=> Deoxyguanosine + Triphosphate (R01856, EC 3.1.5.1). Catalysed by dGTPase: FH974_11100.
* GTP => GMP. GTP + H2O <=> GMP + Diphosphate (R00426, EC 3.6.1.9). Catalysed by nucleoside triphosphate diphosphatase: mazG.
* GTP => Guanosine 3'-diphosphate 5'-triphosphate. ATP + GTP <=> AMP + Guanosine 3'-diphosphate 5'-triphosphate (R00429, EC 2.7.6.5). Catalysed by GTP pyrophosphokinase: relA (FH974_02540); GTP diphosphokinase / guanosine-3',5'-bis(diphosphate) 3'-diphosphatase: spoT (FH974_00665).
* Guanosine 3'-diphosphate 5'-triphosphate <=> Guanosine 3',5'-bis(diphosphate). Guanosine 3'-diphosphate 5'-triphosphate + H2O <=> Guanosine 3',5'-bis(diphosphate) + Orthophosphate (R03409, EC 3.6.1.11, 3.6.1.40). Catalysed by exopolyphosphatase / guanosine-5'-triphosphate,3'-diphosphate pyrophosphatase: gppA (FH974_00310), ppx (FH974_12515).
* Guanosine 3',5'-bis(diphosphate) <=> GDP. Guanosine 3',5'-bis(diphosphate) + H2O <=> GDP + Diphosphate (R00336, EC 3.1.7.2). Catalysed by GTP diphosphokinase / guanosine-3',5'-bis(diphosphate) 3'-diphosphatase: spoT.
* GTP => 3',5'-Cyclic GMP. GTP <=> 3',5'-Cyclic GMP + Diphosphate (R00434, EC 4.6.1.1). Catalysed by adenylate cyclase, class 1: FH974_15490; adenylate cyclase, class 2: cyaB.
* GTP => dGTP. GTP + Formate <=> dGTP + CO2 + H2O (R11633, EC 1.1.98.6). Catalysed by ribonucleoside-triphosphate reductase (formate): nrdD.
* ITP => IDP. ITP + H2O <=> IDP + Orthophosphate (R00719, EC 3.6.1.73). Catalysed by inosine/xanthosine triphosphatase: yjjX (FH974_12795).
* IDP <=> ITP. ATP + IDP <=> ADP + ITP (R00722, EC 2.7.4.6). Catalysed by nucleoside-diphosphate kinase: ndk.
* ITP => IMP. ITP + H2O <=> IMP + Diphosphate (R00720, EC 3.6.1.66). Catalysed by XTP/dITP diphosphohydrolase: FH974_02250; nucleoside triphosphate diphosphatase: mazG.
* ADP-ribose => D-Ribose 5-phosphate. ADP-ribose + H2O <=> AMP + D-Ribose 5-phosphate (R01054, EC 3.6.1.13, 3.6.1.-). Catalysed by ADP-ribose diphosphatase: nudF (FH974_13665), FH974_21010; ADP compounds hydrolase: nudE (FH974_15205).
* alpha-D-Ribose 1-phosphate <=> D-Ribose 5-phosphate (R01057, EC 5.4.2.2, 5.4.2.7). Catalysed by phosphoglucomutase: pgm (FH974_04685); phosphopentomutase: FH974_12840.
* XTP => Xanthosine 5'-phosphate. XTP + H2O <=> Xanthosine 5'-phosphate + Diphosphate (R02720, EC 3.6.1.66). Catalysed by XTP/dITP diphosphohydrolase: FH974_02250.
* dIDP <=> dITP. ATP + dIDP <=> ADP + dITP (R03530, EC 2.7.4.6). Catalysed by nucleoside-diphosphate kinase: ndk.
* dITP => 2'-Deoxyinosine 5'-phosphate. dITP + H2O <=> 2'-Deoxyinosine 5'-phosphate + Diphosphate (R03531, EC 3.6.1.66). Catalysed by XTP/dITP diphosphohydrolase: FH974_02250.
* 2',3'-Cyclic AMP => 3'-AMP. 2',3'-Cyclic AMP + H2O <=> 3'-AMP (R03537, EC 3.1.4.16). Catalysed by 2',3'-cyclic-nucleotide 2'-phosphodiesterase / 3'-nucleotidase: FH974_14310, FH974_20120.
* 3'-AMP => Adenosine. 3'-AMP + H2O <=> Adenosine + Orthophosphate (R01562, EC 3.1.3.6). Catalysed by 2',3'-cyclic-nucleotide 2'-phosphodiesterase / 3'-nucleotidase: FH974_14310, FH974_20120; 5'/3'-nucleotidase: surE.
* 2',3'-Cyclic GMP => Guanosine 3'-phosphate. 2',3'-Cyclic GMP + H2O <=> Guanosine 3'-phosphate (R05135, EC 3.1.4.16). Catalysed by 2',3'-cyclic-nucleotide 2'-phosphodiesterase / 3'-nucleotidase: FH974_14310, FH974_20120.
* Guanosine 3'-phosphate => Guanosine. Guanosine 3'-phosphate + H2O <=> Guanosine + Orthophosphate (R02148, EC 3.1.3.6). Catalysed by 2',3'-cyclic-nucleotide 2'-phosphodiesterase / 3'-nucleotidase: FH974_14310, FH974_20120; 5'/3'-nucleotidase: surE.
* Sulfate => Adenylyl sulfate. ATP + Sulfate <=> Diphosphate + Adenylyl sulfate (R00529, EC 2.7.7.4). Catalysed by sulfate adenylyltransferase subunit 1: cysN (FH974_14295); sulfate adenylyltransferase subunit 2: cysD (FH974_14300).
* Adenylyl sulfate => 3'-Phosphoadenylyl sulfate. ATP + Adenylyl sulfate <=> ADP + 3'-Phosphoadenylyl sulfate (R00509, EC 2.7.1.25). Catalysed by adenylylsulfate kinase: cysC (FH974_14285).
* Adenylyl sulfate => P1,P4-Bis(5'-adenosyl)tetraphosphate. Adenylyl sulfate + ATP <=> Sulfate + P1,P4-Bis(5'-adenosyl)tetraphosphate (R01618, EC 2.7.7.53). Catalysed by sulfate adenylyltransferase (ADP) / ATP adenylyltransferase: FH974_06755.

Name of this pathway: Purine metabolism - Photobacterium ganghwense
KEGG pathway pgh00230
Class: Metabolism > Nucleotide metabolism

Modules complete in this genome:
* De novo purine biosynthesis, PRPP + glutamine => IMP (M00048)
* Adenine ribonucleotide biosynthesis, IMP => ADP,ATP (M00049)
* Guanine ribonucleotide biosynthesis, IMP => GDP,GTP (M00050)
* Deoxyribonucleotide biosynthesis, ADP/GDP/CDP/UDP => dATP/dGTP/dCTP/dUTP (M00053)
* PRPP biosynthesis, ribose-5P => PRPP (M00005)
* Guanine ribonucleotide degradation, GMP => Urate (M00959)
* Adenine ribonucleotide degradation, AMP => Urate (M00958)
